Protein lipoylation via endogenous pathway in Tanticharoenia sakaeratensis NBRC 103193

Class: Protein modification. Proteins placed by automatic annotation (unreviewed entries).

Sub-pathway: protein N(6)-(lipoyl)lysine from octanoyl-[acyl-carrier-protein]
Step 1 of 2: lipoyl(octanoyl) transferase (EC 2.3.1.181). Genes: lipB (Tasa_040_020, A0A0D6MPH2)
  octanoyl-[ACP] + L-lysyl-[protein] = N(6)-octanoyl-L-lysyl-[protein] + holo-[ACP] + H(+) [RHEA:17665]
Step 2 of 2: lipoyl synthase (EC 2.8.1.8). Genes: lipA (Tasa_009_153, A0A0D6MJB4)
  [[Fe-S] cluster scaffold protein carrying a second [4Fe-4S](2+) cluster] + N(6)-octanoyl-L-lysyl-[protein] + 2 oxidized [2Fe-2S]-[ferredoxin] + 2 S-adenosyl-L-methionine + 4 H(+) = [[Fe-S] cluster scaffold protein] + N(6)-[(R)-dihydrolipoyl]-L-lysyl-[protein] + 4 Fe(3+) + 2 hydrogen sulfide + 2 5'-deoxyadenosine + 2 L-methionine + 2 reduced [2Fe-2S]-[ferredoxin] [RHEA:16585]
